Purine nucleoside salvage in Aequorivita sublithincola DSM 14238

Class: Purine metabolism. Proteins placed by automatic annotation (unreviewed entries).

Other members. Genes: Aeqsu_0676 (I3YT66)
